Organism: Xenorhabdus khoisanae. Proteins placed by automatic annotation (unreviewed entries).

Sub-pathway: L-glutamate 5-semialdehyde from L-glutamate
Step 1 of 2: glutamate 5-kinase (EC 2.7.2.11). Genes: proB (AB204_01495, A0A0J5FX91)
  L-glutamate + ATP = L-glutamyl 5-phosphate + ADP [RHEA:14877]
Step 2 of 2: glutamate-5-semialdehyde dehydrogenase (EC 1.2.1.41). Genes: proA (AB204_01500, A0A0J5FXZ8)
  L-glutamate 5-semialdehyde + phosphate + NADP(+) = L-glutamyl 5-phosphate + NADPH + H(+) [RHEA:19541]

Sub-pathway: L-proline from L-glutamate 5-semialdehyde
Step 1 of 1: pyrroline-5-carboxylate reductase (EC 1.5.1.2). Genes: proC (AB204_05070, A0A0J5FVH4)
  L-proline + NAD(+) = (S)-1-pyrroline-5-carboxylate + NADH + 2 H(+) [RHEA:14105]
  L-proline + NADP(+) = (S)-1-pyrroline-5-carboxylate + NADPH + 2 H(+) [RHEA:14109]

Pathway: L-proline biosynthesis (amino-acid biosynthesis) in Xenorhabdus khoisanae.
